RNA polymerase in Microcella alkaliphila JAM-AC0309

Genome GCF_002355395.1 (Actinomycetota); 6 of 16 orthologous groups present.

- RpoA, DNA-directed RNA polymerase, alpha subunit/40 kD subunit (COG0202): CPY97_RS02555 (WP_096420571.1, 328 aa)
- RpoB, DNA-directed RNA polymerase, beta subunit/140 kD subunit (COG0085): CPY97_RS02300 (WP_096420483.1, 1164 aa)
- RpoC, DNA-directed RNA polymerase, beta' subunit/160 kD subunit (COG0086): CPY97_RS02305 (WP_096420485.1, 1288 aa)
- RpoD, DNA-directed RNA polymerase, sigma subunit (sigma70/sigma32) (COG0568): CPY97_RS06505 (WP_096421298.1, 450 aa)
- RpoE, DNA-directed RNA polymerase specialized sigma subunit, sigma24 family (COG1595): CPY97_RS09145 (WP_231923899.1, 172 aa), CPY97_RS09685 (WP_096422262.1, 197 aa), CPY97_RS09785 (WP_231923912.1, 184 aa), CPY97_RS10230 (WP_161494116.1, 164 aa), CPY97_RS10370 (WP_198674439.1, 201 aa), CPY97_RS11860 (WP_096423003.1, 191 aa)
- RpoZ, DNA-directed RNA polymerase, subunit K/omega (COG1758): CPY97_RS06950 (WP_096421372.1, 85 aa)
Not found in this genome: RpoE (COG3343), RpoEps (COG5503), RpoF (COG1460), RpoN (COG1508), FliA (COG1191), RPB5 (COG2012), RPB7 (COG1095), RPB9 (COG1594), RPB11 (COG1761), RPC10 (COG1996)
